KBase model GCF_000328685.1: Purine metabolism
Organism: Natronococcus occultus SP4
34 reactions and 32 genes.
The model file names no subsystems; reactions are grouped by the subsystem or pathway that their identifiers have in BiGG, VMH, KEGG or MetaCyc, so a group may be only a fragment of its pathway.

- H2O + NAD + HYXN <-> NADH + H+ + XAN in the cytosol. hypoxanthine:NAD+ oxidoreductase (EC 1.17.1.4), encoded by NATOC_RS15005. KEGG R01768.
- H2O + NAD + XAN -> NADH + H+ + Urate in the cytosol. xanthine:NAD+ oxidoreductase (EC 1.1.1.204, 1.17.1.4), encoded by NATOC_RS15005. KEGG R02103.
- PRPP + XAN -> PPi + H+ + XMP in the cytosol. XMP:pyrophosphate phosphoribosyltransferase (EC 2.4.2.22, 2.4.2.8), encoded by NATOC_RS02915. KEGG R02142.
- H2O + ATP + L-Glutamine + XMP -> PPi + AMP + L-Glutamate + 3 H+ + GMP in the cytosol. Xanthosine-5'-phosphate:L-glutamine amido-ligase (AMP-forming) (EC 6.3.5.2), encoded by NATOC_RS03965. KEGG R01231.
- ATP + H+ + GMP -> ADP + GDP in the cytosol. ATP:GMP phosphotransferase (EC 2.7.4.8), no gene assigned. KEGG R00332.
- H2O + NAD + IMP <-> NADH + H+ + XMP in the cytosol. IMP:NAD+ oxidoreductase (EC 1.1.1.205), encoded by guaB [NATOC_RS17360]. KEGG R01130.
- ATP + AMP + H+ <-> 2 ADP in the cytosol. ATP:AMP phosphotransferase (EC 2.7.4.3), encoded by NATOC_RS16475. KEGG R00127.
- H+ + 5'-Phosphoribosyl-4-carboxy-5-aminoimidazole -> CO2 + AIR in the cytosol. 1-(5-Phospho-D-ribosyl)-5-amino-4-imidazolecarboxylate carboxy-lyase (EC 4.1.1.21), encoded by (NATOC_RS04805 and NATOC_RS04800) or NATOC_RS04800 or NATOC_RS04805. KEGG R04209.
- ATP + 5'-Phosphoribosylformylglycinamidine <-> ADP + Phosphate + H+ + AIR in the cytosol. 2-(Formamido)-N1-(5-phosphoribosyl)acetamidine cyclo-ligase (ADP-forming) (EC 6.3.3.1), encoded by purM [NATOC_RS07945]. KEGG R04208.
- 5-Hydroxy-2-oxo-4-ureido-2,5-dihydro-1H-imidazole-5-carboxylate -> CO2 + (R)-Allantoin in the cytosol. rxn04457, no gene assigned. KEGG R06605.
- PRPP + Adenine -> PPi + AMP + H+ in the cytosol. AMP:diphosphate phospho-D-ribosyltransferase (EC 2.4.2.7, 2.4.2.8), encoded by hpt [NATOC_RS02660] and hpt [NATOC_RS09420] and hpt [NATOC_RS06735]. KEGG R00190.
- H2O + L-Glutamine + PRPP -> PPi + L-Glutamate + H+ + 5-Phosphoribosylamine in the cytosol. 5-phosphoribosylamine:diphosphate phospho-alpha-D-ribosyltransferase (glutamate-amidating) (EC 2.4.2.14), encoded by purF [NATOC_RS06250]. KEGG R01072.
- ATP + Glycine + 5-Phosphoribosylamine -> ADP + Phosphate + H+ + GAR in the cytosol. 5-Phospho-D-ribosylamine:glycine ligase (ADP-forming) (EC 6.3.4.13), encoded by purD [NATOC_RS07390]. KEGG R04144.
- 10-Formyltetrahydrofolate + GAR -> H+ + Tetrahydrofolate + N-Formyl-GAR in the cytosol. 10-Formyltetrahydrofolate:5'-phosphoribosylglycinamide formyltransferase (EC 2.1.2.2), no gene assigned. KEGG R04325.
- 10-Formyltetrahydrofolate + AICAR <-> Tetrahydrofolate + FAICAR in the cytosol. 10-Formyltetrahydrofolate:5'-phosphoribosyl-5-amino-4-imidazolecarboxamide formyltransferase (EC 2.1.2.3), encoded by purH [NATOC_RS03710]. KEGG R04560.
- H2O + IMP <-> FAICAR in the cytosol. IMP 1,2-hydrolase (decyclizing) (EC 2.1.2.3, 3.5.4.10), encoded by purH [NATOC_RS03710] or NATOC_RS19320. KEGG R01127.
- H2O + ATP + L-Glutamine + N-Formyl-GAR -> ADP + Phosphate + L-Glutamate + H+ + 5'-Phosphoribosylformylglycinamidine in the cytosol. 5'-Phosphoribosylformylglycinamide:L-glutamine amido-ligase (ADP-forming) (EC 6.3.5.3), encoded by purQ [NATOC_RS02315] and purL [NATOC_RS07795] and purS [NATOC_RS02310]. KEGG R04463.
- ATP + GDP <-> ADP + GTP in the cytosol. ATP:GDP phosphotransferase (EC 2.7.4.6), encoded by ndk [NATOC_RS08515]. KEGG R00330.
- GTP + L-Aspartate + IMP -> Phosphate + GDP + 2 H+ + Adenylosuccinate in the cytosol. IMP:L-aspartate ligase (GDP-forming) (EC 6.3.4.4), encoded by NATOC_RS04995. KEGG R01135.
- Adenylosuccinate <-> AMP + Fumarate in the cytosol. N6-(1,2-dicarboxyethyl)AMP AMP-lyase (fumarate-forming) (EC 4.3.2.2), encoded by purB [NATOC_RS03705]. KEGG R01083.
- SAICAR <-> H+ + Fumarate + AICAR in the cytosol. 1-(5'-Phosphoribosyl)-5-amino-4-(N-succinocarboxamide)-imidazole AMP-lyase (EC 4.3.2.2), encoded by purB [NATOC_RS03705]. KEGG R04559.
- PRPP + Guanine -> PPi + H+ + GMP in the cytosol. GMP:diphosphate 5-phospho-alpha-D-ribosyltransferase (EC 2.4.2.22, 2.4.2.7, 2.4.2.8), encoded by NATOC_RS02915. KEGG R01229.
- ATP + L-Aspartate + 5'-Phosphoribosyl-4-carboxy-5-aminoimidazole -> ADP + Phosphate + H+ + SAICAR in the cytosol. 1-(5-Phosphoribosyl)-5-amino-4-carboxyimidazole:L-aspartate ligase (ADP-forming) (EC 6.3.2.6), encoded by NATOC_RS02230. KEGG R04591.
- ATP + IDP <-> ADP + ITP in the cytosol. ATP:IDP phosphotransferase (EC 2.7.4.6), encoded by ndk [NATOC_RS08515]. KEGG R00722.
- ATP + dGDP <-> ADP + dGTP in the cytosol. ATP:dGDP phosphotransferase (EC 2.7.4.6), encoded by ndk [NATOC_RS08515]. KEGG R01857.
- H2O + dGTP <-> Deoxyguanosine + Triphosphate in the cytosol. dGTP triphosphohydrolase (EC 3.1.5.1), encoded by NATOC_RS13385. KEGG R01856.
- H2O + ADPribose -> AMP + 2 H+ + ribose-5-phosphate in the cytosol. ADPribose ribophosphohydrolase (EC 3.6.1.-, 3.6.1.13, 3.6.1.21), encoded by NATOC_RS11940 and NATOC_RS03920. KEGG R01054_C00117xC03736.
- ATP + Sulfate <-> PPi + APS in the cytosol. ATP:sulfate adenylyltransferase (EC 2.7.7.4), encoded by NATOC_RS17870. KEGG R00529.
- ATP -> PPi + H+ + cAMP in the cytosol. ATP diphosphate-lyase (cyclizing; 3',5'-cyclic-AMP-forming) (EC 4.6.1.1), encoded by (cyaB [NATOC_RS07480] and NATOC_RS02575) or (cyaB [NATOC_RS07480] and NATOC_RS02575). KEGG R00089.
- H2O + 2 H+ + Urea -> CO2 + 2 NH3 in the cytosol. Urea amidohydrolase (EC 3.5.1.5), encoded by (NATOC_RS07080 and NATOC_RS07070 and ureC [NATOC_RS07075]) or (NATOC_RS07050 and NATOC_RS07060 and ureG [NATOC_RS07065]). KEGG R00131.
- ATP + H+ + dAMP <-> ADP + dADP in the cytosol. ATP:dAMP phosphotransferase (EC 2.7.4.11, 2.7.4.3), encoded by NATOC_RS16475. KEGG R01547.
- ATP + dADP <-> ADP + dATP in the cytosol. ATP:dADP phosphotransferase (EC 2.7.4.6), encoded by ndk [NATOC_RS08515]. KEGG R01137.
- ATP + trdrd -> H2O + dATP + trdox in the cytosol. 2'-Deoxyadenosine 5'-triphosphate:oxydized-thioredoxin 2'-oxidoreductase (EC 1.17.4.2), no gene assigned. KEGG R02014.
- GTP + trdrd -> H2O + dGTP + trdox in the cytosol. 2'-Deoxyguanosine 5'-triphosphate:oxydized-thioredoxin 2'-oxidoreductase (EC 1.17.4.2), no gene assigned. KEGG R02020.

Genes: purB, NATOC_RS15005, NATOC_RS16475, NATOC_RS04805, NATOC_RS04800, NATOC_RS03965, hpt, purF, ndk, NATOC_RS04995, NATOC_RS13385, NATOC_RS02915, NATOC_RS02230, purH, NATOC_RS19320, NATOC_RS11940, NATOC_RS03920, purD, NATOC_RS17870, cyaB, NATOC_RS02575, NATOC_RS07080, NATOC_RS07070, ureC, NATOC_RS07050, NATOC_RS07060, ureG, purM, guaB, purQ, purL, purS